Organism: Physcomitrium patens
Source: MapMan bin assignment (MapMan store resource 542)

Genes assigned to this bin (1):
- pp3c1_42820v3.1

MapMan bin: Amino acid metabolism > glutamate group amino acid biosynthesis > glutamate-derived amino acids > arginine > arginine and ornithine transporter (BAC)
Identifier: 4.1.1.2.5
Parent bin: Amino acid metabolism > glutamate group amino acid biosynthesis > glutamate-derived amino acids > arginine
